Sulfur metabolism - Neisseria weaveri
KEGG pathway nwe00920
Organism: Neisseria weaveri (Prokaryotes > Bacteria > Betaproteobacteria > Neisseria)
Derived from the reference map by orthology, which does not show that the pathway is active here.
Class: Metabolism > Energy metabolism

[Cysteine biosynthesis, serine => cysteine (module M00021, complete in this genome)]
1. L-Serine => O-Acetyl-L-serine. L-Serine + Acetyl-CoA <=> O-Acetyl-L-serine + CoA (R00586, EC 2.3.1.30). Catalysed by serine O-acetyltransferase: cysE (SAMEA3174300_0177).
2. O-Acetyl-L-serine + Hydrogen sulfide => L-Cysteine. O-Acetyl-L-serine + Hydrogen sulfide <=> L-Cysteine + Acetate (R00897, EC 2.5.1.47). Catalysed by cysteine synthase: cysK (SAMEA3174300_0866).

[Further reactions]
  O-Succinyl-L-homoserine + Hydrogen sulfide => Succinate + L-Homocysteine. O-Succinyl-L-homoserine + Hydrogen sulfide <=> L-Homocysteine + Succinate (R01288, EC 2.5.1.-). Catalysed by O-succinylhomoserine sulfhydrylase: metZ (SAMEA3174300_0745).
  L-Homoserine => O-Succinyl-L-homoserine. Succinyl-CoA + L-Homoserine <=> CoA + O-Succinyl-L-homoserine (R01777, EC 2.3.1.46). Catalysed by homoserine O-acetyltransferase/O-succinyltransferase: metX (SAMEA3174300_0587).

[Other genes on the map]
  sbp (SAMEA3174300_0534): sulfate-binding protein [K02048]
  cysU (SAMEA3174300_0981): Sulfate transport system permease protein CysW [K02046]
  cysW (SAMEA3174300_0982): putative ABC transporter [K02047]
  cysA (SAMEA3174300_0983): ABC transporter ATP-binding protein [K02045; EC 7.3.2.3]

[Modules complete in this genome]
  Cysteine biosynthesis, serine => cysteine (M00021)
